Organism: Vanilla planifolia
Source: MapMan bin assignment (PLAZA 5.0)

Genes assigned to this bin (1):
- HPP92_021777

MapMan bin: Nucleotide metabolism > purines > ribonucleotide (RN) anabolism > aminoimidazole RN carboxylase
Identifier: 6.1.1.6
Parent bin: Nucleotide metabolism > purines > ribonucleotide (RN) anabolism
